Organism: Corynebacterium crudilactis. Proteins placed by automatic annotation (unreviewed entries).

Sub-pathway: FMN from riboflavin (ATP route)
Step 1 of 1: riboflavin kinase (EC 2.7.1.26); FAD synthase (EC 2.7.7.2). Genes: ccrud_08585 (A0A172QU84)
  riboflavin + ATP = FMN + ADP + H(+) [RHEA:14357]
  FMN + ATP + H(+) = FAD + diphosphate [RHEA:17237]

Pathway: FMN biosynthesis (cofactor biosynthesis) in Corynebacterium crudilactis.
